N-acetylneuraminate degradation in Rubrobacter xylanophilus

Class: Amino-sugar metabolism. Proteins placed by automatic annotation (unreviewed entries).

Sub-pathway: D-fructose 6-phosphate from N-acetylneuraminate
Step 5 of 5: glucosamine-6-phosphate deaminase (EC 3.5.99.6). Genes: nagB (RxyAA322_10690, A0A510HIW9)
  alpha-D-glucosamine 6-phosphate + H2O = beta-D-fructose 6-phosphate + NH4(+) [RHEA:12172]
